Protein modification > disulfide bond formation > apoplast
Ostreococcus lucimarinus, MapMan bin assignment (Mercator4 X4, Ensembl Plants 39)

Identifier: 18.4.4
Parent bin: Protein modification > disulfide bond formation
Child terms with annotated genes: Protein modification > disulfide bond formation > apoplast > atypical quiescin sulfhydryl oxidase (QSOX) (1)

Protein modification > disulfide bond formation > apoplast > atypical quiescin sulfhydryl oxidase (QSOX) (1):
OSTLU_26259
